Organism: Aptenodytes forsteri. Proteins placed by automatic annotation (unreviewed entries).

Sub-pathway: GMP from XMP (L-Gln route)
Step 1 of 1: GMP synthase (glutamine-hydrolyzing) (EC 6.3.5.2). Genes: AS27_08421 (A0A087QIK3)
  XMP + L-glutamine + ATP + H2O = GMP + L-glutamate + AMP + diphosphate + 2 H(+) [RHEA:11680]

Pathway: GMP biosynthesis (purine metabolism) in Aptenodytes forsteri.
